Histidine metabolism - Sulfurimonas denitrificans
KEGG pathway tdn00340
Organism: Sulfurimonas denitrificans (Prokaryotes > Bacteria > Campylobacterota > Sulfurimonas)
Genes are placed on KEGG's reference pathway by orthology. The organism may not use every step.
Class: Metabolism > Amino acid metabolism

Histidine biosynthesis, PRPP => histidine (module M00026, complete in this genome)
Step 1: 5-Phospho-alpha-D-ribose 1-diphosphate <=> 1-(5-Phospho-D-ribosyl)-ATP. 1-(5-Phospho-D-ribosyl)-ATP + Diphosphate <=> ATP + 5-Phospho-alpha-D-ribose 1-diphosphate (R01071, EC 2.4.2.17). Catalysed by ATP phosphoribosyltransferase: Suden_0889.
Step 2: 1-(5-Phospho-D-ribosyl)-ATP => Phosphoribosyl-AMP. 1-(5-Phospho-D-ribosyl)-ATP + H2O <=> Phosphoribosyl-AMP + Diphosphate (R04035, EC 3.6.1.31). Catalysed by phosphoribosyl-AMP cyclohydrolase / phosphoribosyl-ATP pyrophosphohydrolase: Suden_1875.
Step 3: Phosphoribosyl-AMP => 5-(5-Phospho-D-ribosylaminoformimino)-1-(5-phosphoribosyl)-imidazole-4-carboxamide. Phosphoribosyl-AMP + H2O <=> 5-(5-Phospho-D-ribosylaminoformimino)-1-(5-phosphoribosyl)-imidazole-4-carboxamide (R04037, EC 3.5.4.19). Catalysed by phosphoribosyl-AMP cyclohydrolase / phosphoribosyl-ATP pyrophosphohydrolase: Suden_1875.
Step 4: 5-(5-Phospho-D-ribosylaminoformimino)-1-(5-phosphoribosyl)-imidazole-4-carboxamide <=> N-(5'-Phospho-D-1'-ribulosylformimino)-5-amino-1-(5''-phospho-D-ribosyl)-4-imidazolecarboxamide (R04640, EC 5.3.1.16). Catalysed by phosphoribosylformimino-5-aminoimidazole carboxamide ribotide isomerase: Suden_1673.
Step 5: N-(5'-Phospho-D-1'-ribulosylformimino)-5-amino-1-(5''-phospho-D-ribosyl)-4-imidazolecarboxamide => D-erythro-1-(Imidazol-4-yl)glycerol 3-phosphate. N-(5'-Phospho-D-1'-ribulosylformimino)-5-amino-1-(5''-phospho-D-ribosyl)-4-imidazolecarboxamide + L-Glutamine <=> D-erythro-1-(Imidazol-4-yl)glycerol 3-phosphate + 1-(5'-Phosphoribosyl)-5-amino-4-imidazolecarboxamide + L-Glutamate (R04558, EC 4.3.2.10). Catalysed by imidazole glycerol-phosphate synthase subunit HisF: Suden_2091; imidazole glycerol-phosphate synthase subunit HisH: Suden_1674.
Step 6: D-erythro-1-(Imidazol-4-yl)glycerol 3-phosphate => 3-(Imidazol-4-yl)-2-oxopropyl phosphate. D-erythro-1-(Imidazol-4-yl)glycerol 3-phosphate <=> 3-(Imidazol-4-yl)-2-oxopropyl phosphate + H2O (R03457, EC 4.2.1.19). Catalysed by imidazoleglycerol-phosphate dehydratase: Suden_1080.
Step 7: 3-(Imidazol-4-yl)-2-oxopropyl phosphate <=> L-Histidinol phosphate. L-Histidinol phosphate + 2-Oxoglutarate <=> 3-(Imidazol-4-yl)-2-oxopropyl phosphate + L-Glutamate (R03243, EC 2.6.1.9). Catalysed by histidinol-phosphate aminotransferase: Suden_0471.
Step 8: L-Histidinol phosphate => L-Histidinol. L-Histidinol phosphate + H2O <=> L-Histidinol + Orthophosphate (R03013, EC 3.1.3.15). Catalysed by histidinol-phosphatase (PHP family): Suden_1866.
Step 9: L-Histidinol => L-Histidinal. L-Histidinol + NAD+ <=> L-Histidinal + NADH + H+ (R03012, EC 1.1.1.23). Catalysed by histidinol dehydrogenase: Suden_0497.
Step 10: L-Histidinal => L-Histidine. L-Histidinal + H2O + NAD+ <=> L-Histidine + NADH + H+ (R01163, EC 1.1.1.23). Catalysed by histidinol dehydrogenase: Suden_0497.

Modules complete in this genome
- Histidine biosynthesis, PRPP => histidine (M00026)
